MapMan bin: Lipid metabolism > lipid degradation > fatty acid degradation > peroxisomal long-chain acyl-CoA synthetase (LACS6/7)
Species: Lupinus albus
Database: MapMan bin assignment (PLAZA 5.0)
Identifier: 5.7.3.1
Parent bin: Lipid metabolism > lipid degradation > fatty acid degradation

Genes assigned to this bin (2):
- Lalb_Chr09g0319751
- Lalb_Chr21g0304611
